Organism: Actinidia chinensis
Source: MapMan bin assignment (PLAZA 5.0)

Genes assigned to this bin (8):
Actinidia21964, Actinidia35541, Actinidia01744, Actinidia14760, Actinidia13219, Actinidia15760, Actinidia08954, Actinidia21506

MapMan bin: RNA biosynthesis > transcriptional regulation > transcriptional repression > transcriptional co-repressor (TPL/TPR)
Identifier: 15.5.51.1
Parent bin: RNA biosynthesis > transcriptional regulation > transcriptional repression
